Organism: Brassica napus
Source: MapMan bin assignment (PLAZA 5.0)

Genes assigned to this bin (7):
BNapus_Darmor_BZH_scaffold_109p00040 C04p52640 A06p34930 C07p43620 C05p44940 A05p29320 C08p06830

MapMan bin: Cell cycle organisation > organelle division > plastid division > plastid-nucleoid partitioning factor (YLMG1)
Identifier: 13.6.1.6
Parent bin: Cell cycle organisation > organelle division > plastid division
